Organism: Lysinibacillus halotolerans. Proteins placed by automatic annotation (unreviewed entries).

Sub-pathway: L-glutamate from L-proline
Step 1 of 2: proline dehydrogenase (EC 1.5.5.2). Genes: EC501_10475 (A0A3M8H986)
  L-proline + a quinone = (S)-1-pyrroline-5-carboxylate + a quinol + H(+) [RHEA:23784]
Step 2 of 2: L-glutamate gamma-semialdehyde dehydrogenase (EC 1.2.1.88). Genes: pruA (EC501_13115, A0A3M8H661)
  L-glutamate 5-semialdehyde + NAD(+) + H2O = L-glutamate + NADH + 2 H(+) [RHEA:30235]

Pathway: L-proline degradation into L-glutamate (amino-acid degradation) in Lysinibacillus halotolerans.
